UDP-α-D-galactofuranose biosynthesis

Organism: Volvox carteri
Source: VcarteriCyc enzyme list, placed on PMN pathways by enzyme name (computationally predicted pathway/genome database)

Reactions in order:
[UDP-α-D-galactose biosynthesis]
1. UDP-α-D-glucose <=> UDP-α-D-galactose (EC 5.1.3.2; UDPGLUCEPIM-RXN)
   enzyme: UDP-glucose 4-epimerase, encoded by Vocar.0008s0361, Vocar.0025s0149
2. UDP-α-D-galactose <=> UDP-α-D-galactofuranose (EC 5.4.99.9; GALPMUT-RXN)
   enzyme: UDP-galactopyranose mutase, encoded by Vocar.0030s0093, Vocar.0030s0102, Vocar.0002s0336

Genes (5): Vocar.0008s0361, Vocar.0025s0149, Vocar.0030s0093, Vocar.0030s0102, Vocar.0002s0336

Identifier: PWY-7622
Synonyms: UDP-galactofuranose biosynthesis
Pathway class: UDP-sugar Biosynthesis
Sub-pathways: UDP-α-D-galactose biosynthesis
Linked pathways: UDP-α-D-glucose -> UDP-α-D-glucose biosynthesis I
Evidence in the reference record: computational
